A KEGG organism pathway
Organism: Oncorhynchus keta (chum salmon) (Eukaryotes > Animals > Fishes > other Teleostei)
The steps and any description are KEGG's general ones. This genome's genes are matched to them by orthology.

Reaction sequence 1:
(1) Ammonia => Carbamoyl phosphate. 2 ATP + Ammonia + CO2 + H2O <=> 2 ADP + Orthophosphate + Carbamoyl phosphate (R00149, EC 6.3.4.16). Catalysed by carbamoyl-phosphate synthase (ammonia): cps1 (118366886).
(2) Carbamoyl phosphate + L-Ornithine => L-Citrulline. Carbamoyl phosphate + L-Ornithine <=> Orthophosphate + L-Citrulline (R01398, EC 2.1.3.3). Catalysed by ornithine carbamoyltransferase: otc (118366784).
(3) L-Citrulline + L-Aspartate => N-(L-Arginino)succinate. ATP + L-Citrulline + L-Aspartate <=> AMP + Diphosphate + N-(L-Arginino)succinate (R01954, EC 6.3.4.5). Catalysed by argininosuccinate synthase: ass1 (118385294).
(4) N-(L-Arginino)succinate => L-Arginine + Fumarate. N-(L-Arginino)succinate <=> Fumarate + L-Arginine (R01086, EC 4.3.2.1). Catalysed by argininosuccinate lyase: asl (118366041).
(5) L-Arginine => L-Ornithine + Urea. L-Arginine + H2O <=> L-Ornithine + Urea (R00551, EC 3.5.3.1). Catalysed by arginase: 118357514, 118367900, 118375204, 118379071.

Reaction sequence 2 (genes listed for only part of it):
(1) Ammonia => L-Glutamine. ATP + L-Glutamate + Ammonia <=> ADP + Orthophosphate + L-Glutamine (R00253, EC 6.3.1.2). Catalysed by glutamine synthetase: 118358982, glulb (118372990), 118387573, 118394734, 118402037.
(2) L-Glutamine => Carbamoyl phosphate. 2 ATP + L-Glutamine + HCO3- + H2O <=> 2 ADP + Orthophosphate + L-Glutamate + Carbamoyl phosphate (R00575, EC 6.3.5.5). Catalysed by carbamoyl-phosphate synthase / aspartate carbamoyltransferase / dihydroorotase: 118386940, cad (118398613).
(3) Carbamoyl phosphate => L-Citrulline. Reaction R01398 (otc), as in step 2 of reaction sequence 1.
(4) L-Citrulline => N-(L-Arginino)succinate. Reaction R01954 (ass1), as in step 3 of reaction sequence 1.
(5) N-(L-Arginino)succinate => L-Arginine. Reaction R01086 (asl), as in step 4 of reaction sequence 1.
(6) L-Arginine => CO2 + Ammonia. Reaction R13308. No gene is listed for this step.

Further reactions:
- L-Glutamate => N-Acetyl-L-glutamate. Acetyl-CoA + L-Glutamate <=> CoA + N-Acetyl-L-glutamate (R00259, EC 2.3.1.1). Catalysed by N-acetylglutamate synthase: nags (118365184).
- N-Acetylornithine => L-Ornithine. N-Acetylornithine + H2O <=> Acetate + L-Ornithine (R00669, EC 3.5.1.14). Catalysed by aminoacylase: 118389045.
- L-Glutamate <=> Ammonia. L-Glutamate + NAD+ + H2O <=> 2-Oxoglutarate + Ammonia + NADH + H+ (R00243, EC 1.4.1.3). Catalysed by glutamate dehydrogenase (NAD(P)+): 118357442, 118369616, 118373709, 118400972.
- L-Glutamate <=> Ammonia. L-Glutamate + NADP+ + H2O <=> 2-Oxoglutarate + Ammonia + NADPH + H+ (R00248, EC 1.4.1.3). Catalysed by glutamate dehydrogenase (NAD(P)+): 118357442, 118369616, 118373709, 118400972.
- L-Arginine <=> L-Citrulline. 2 L-Arginine + 4 Oxygen + 3 NADPH + 3 H+ <=> 2 Nitric oxide + 2 L-Citrulline + 3 NADP+ + 4 H2O (R00557, EC 1.14.13.39). Catalysed by nitric-oxide synthase, brain: 118357968, nos1 (118393530); nitric-oxide synthase, inducible: nos2b (118394545), 118396987.
- L-Glutamine => Ammonia. L-Glutamine + H2O <=> L-Glutamate + Ammonia (R00256, EC 3.5.1.2, 6.3.5.5). Catalysed by glutaminase: 118359672, 118361359, 118363712, 118367156, glsa (118370177), 118389602, glsl (118395771), 118400628; carbamoyl-phosphate synthase / aspartate carbamoyltransferase / dihydroorotase: 118386940, cad.
- 2-Oxoglutarate => L-Glutamate. L-Alanine + 2-Oxoglutarate <=> Pyruvate + L-Glutamate (R00258, EC 2.6.1.2). Catalysed by alanine transaminase: 118358346, 118370247, si:ch211-217a12.1 (118373173), 118374493, 118393747, 118394838, 118395945, 118401990.
- 2-Oxoglutarate => L-Glutamate. L-Aspartate + 2-Oxoglutarate <=> Oxaloacetate + L-Glutamate (R00355, EC 2.6.1.1). Catalysed by aspartate aminotransferase, cytoplasmic: got1l1 (118358334), 118398614, 118402783; aspartate aminotransferase, mitochondrial: 118359910, 118393908, got2a (118396684), 118401250.

Name of this pathway: Arginine biosynthesis - Oncorhynchus keta (chum salmon)
KEGG pathway oke00220
Class: Metabolism > Amino acid metabolism

Modules complete in this genome:
- Urea cycle (M00029)
- Arginine biosynthesis, ornithine => arginine (M00844)
